UDP-alpha-D-xylose biosynthesis in Bacteroides cellulosilyticus CL02T12C19

Class: Nucleotide-sugar biosynthesis. Proteins placed by automatic annotation (unreviewed entries).

Other members. Genes: HMPREF1062_04074 (I9F0G6)
